Organism: Marchantia polymorpha
Source: MapMan bin assignment (MapMan store resource 538)

Genes assigned to this bin (1):
- mapoly0079s0006

MapMan bin: Photosynthesis > photophosphorylation > photosystem II > assembly > assembly factor (Psb32)
Identifier: 1.1.1.3.11
Parent bin: Photosynthesis > photophosphorylation > photosystem II > assembly
